3-dehydroquinate biosynthesis I

Organism: Miscanthus sinensis
Source: MsinensisCyc enzyme list, placed on PMN pathways by enzyme name (computationally predicted pathway/genome database)

Identifier: PWY-6164
Pathway class: 3-Dehydroquinate Biosynthesis
Part of: chorismate biosynthesis I
Linked pathways: D-erythrose 4-phosphate -> pentose phosphate pathway (non-oxidative branch); 3-dehydroquinate -> chorismate biosynthesis from 3-dehydroquinate; phosphoenolpyruvate -> Glycolysis
Evidence in the reference record: experimental

Summary (from the reference record of this pathway):
Chorismate is an intermediate in the synthesis of three amino acids: L-phenylalanine, L-tyrosine and L-tryptophan. In addition it is a precursor of folic acid, ubiquinone, menaquinone, and enterochelin [PMID 4200844]. Chorismate is synthesized from 3-dehydroquinate, which can be synthesized in different pathways in different organisms. In this pathway, which describes 3-dehydroquinate biosynthesis in bacteria, it is synthesized from the common central metabolism intermediate D-erythrose 4-phosphate in two steps. The pathway describes the first part of the shikimate pathway (see chorismate biosynthesis I), and is found in prokaryotes (mostly bacteria) and several eukaryotes, including ascomycete fungi, apicomplexans, plants and algae [PMID 16963634]. In Escherichia coli, the first reaction in the pathway is catalyzed by three separate enzymes, each of which is subject to feedback inhibition by one of the three amino acids that are synthesized from chorismate - L-phenylalanine, L-tyrosine and L-tryptophan. The enzyme subject to regulation by tryptophan (encoded by aroH) cannot be inhibited more than 60 percent, ensuring that sufficient enzymatic activity is present to permit synthesis of the other four metabolites synthesized from chorismate even in the presence of all three amino acids.

Reaction steps:
1. phosphoenolpyruvate + D-erythrose 4-phosphate + H2O => 3-deoxy-D-arabino-heptulosonate 7-phosphate + phosphate (EC 2.5.1.54; DAHPSYN-RXN)
   enzyme: 3-deoxy-7-phosphoheptulonate synthase, encoded by Misin02G269600, Misin01G277700, Misin01G328500, Misin02G320700, Misin14G099700, Misin13G198800, Misin03G337200
2. 3-deoxy-D-arabino-heptulosonate 7-phosphate => 3-dehydroquinate + phosphate (EC 4.2.3.4; 3-DEHYDROQUINATE-SYNTHASE-RXN)
   enzyme: 3-dehydroquinate synthase, encoded by Misin04G262700, Misin03G233600

Genes (9): Misin02G269600, Misin01G277700, Misin01G328500, Misin02G320700, Misin14G099700, Misin13G198800, Misin03G337200, Misin04G262700, Misin03G233600
